Pyridoxal 5'-phosphate biosynthesis in Blastococcus tunisiensis

Class: Cofactor biosynthesis. Proteins placed by automatic annotation (unreviewed entries).

Member: pyridoxal 5'-phosphate synthase (glutamine hydrolyzing) (EC 4.3.3.6). Genes: pdxS (SAMN05216574_11134, A0A1I2HIQ9)
  aldehydo-D-ribose 5-phosphate + D-glyceraldehyde 3-phosphate + L-glutamine = pyridoxal 5'-phosphate + L-glutamate + phosphate + 3 H2O + H(+) [RHEA:31507]
Member: pyridoxal 5'-phosphate synthase (glutamine hydrolyzing) (EC 4.3.3.6); glutaminase (EC 3.5.1.2). Genes: pdxT (SAMN05216574_11136, A0A1I2HL32)
  aldehydo-D-ribose 5-phosphate + D-glyceraldehyde 3-phosphate + L-glutamine = pyridoxal 5'-phosphate + L-glutamate + phosphate + 3 H2O + H(+) [RHEA:31507]
  L-glutamine + H2O = L-glutamate + NH4(+) [RHEA:15889]
